Pathway: Glyoxylate and dicarboxylate metabolism - Caulobacter segnis
KEGG pathway cse00630
Organism: Caulobacter segnis (Prokaryotes > Bacteria > Alphaproteobacteria > Caulobacter)
Projected from a reference pathway through KEGG orthologs, so not all of it need apply to this organism.
Class: Metabolism > Carbohydrate metabolism

Propanoyl-CoA metabolism, propanoyl-CoA => succinyl-CoA (module M00741, complete in this genome):
1) Propanoyl-CoA => (S)-Methylmalonyl-CoA. ATP + Propanoyl-CoA + HCO3- <=> ADP + Orthophosphate + (S)-Methylmalonyl-CoA (R01859, EC 6.4.1.3). Catalysed by propionyl-CoA carboxylase alpha subunit: Cseg_2829; propionyl-CoA carboxylase beta subunit: Cseg_1538.
2) (S)-Methylmalonyl-CoA => (R)-Methylmalonyl-CoA. (R)-Methylmalonyl-CoA <=> (S)-Methylmalonyl-CoA (R02765, EC 5.1.99.1). Catalysed by methylmalonyl-CoA/ethylmalonyl-CoA epimerase: Cseg_2220.
3) (R)-Methylmalonyl-CoA <=> Succinyl-CoA (R00833, EC 5.4.99.2). Catalysed by methylmalonyl-CoA mutase: Cseg_3167, Cseg_3168.

Ethylmalonyl pathway (module M00373, partly present):
1) Acetyl-CoA => Acetoacetyl-CoA. 2 Acetyl-CoA <=> CoA + Acetoacetyl-CoA (R00238, EC 2.3.1.9). Catalysed by acetyl-CoA C-acetyltransferase: Cseg_0072, Cseg_0389, Cseg_0392, Cseg_0849, Cseg_1914, Cseg_2255, Cseg_3393.
2) Acetoacetyl-CoA => (R)-3-Hydroxybutanoyl-CoA. (R)-3-Hydroxybutanoyl-CoA + NADP+ <=> Acetoacetyl-CoA + NADPH + H+ (R01977, EC 1.1.1.36). Catalysed by acetoacetyl-CoA reductase: Cseg_0393.
3) (R)-3-Hydroxybutanoyl-CoA => Crotonoyl-CoA. (R)-3-Hydroxybutanoyl-CoA <=> Crotonoyl-CoA + H2O (R03027, EC 4.2.1.55). Catalysed by 3-hydroxybutyryl-CoA dehydratase: Cseg_3677, Cseg_3917.
4) Crotonoyl-CoA => (2S)-Ethylmalonyl-CoA. (2S)-Ethylmalonyl-CoA + NADP+ <=> Crotonoyl-CoA + CO2 + NADPH + H+ (R09291, EC 1.3.1.85). Catalysed by crotonyl-CoA carboxylase/reductase: Cseg_3646.
5) (2S)-Ethylmalonyl-CoA <=> (2R)-Ethylmalonyl-CoA (R09979, EC 5.1.99.1). Catalysed by methylmalonyl-CoA/ethylmalonyl-CoA epimerase: Cseg_2220.
6) (2R)-Ethylmalonyl-CoA <=> (2S)-Methylsuccinyl-CoA (R09292, EC 5.4.99.63). Catalysed by ethylmalonyl-CoA mutase: Cseg_3643.
7) (2S)-Methylsuccinyl-CoA => 2-Methylfumaryl-CoA. (2S)-Methylsuccinyl-CoA + Electron-transferring flavoprotein <=> 2-Methylfumaryl-CoA + Reduced electron-transferring flavoprotein (R09293, EC 1.3.8.12). Catalysed by (2S)-methylsuccinyl-CoA dehydrogenase: Cseg_3655.
8) 2-Methylfumaryl-CoA => L-erythro-3-Methylmalyl-CoA. L-erythro-3-Methylmalyl-CoA <=> 2-Methylfumaryl-CoA + H2O (R05076, EC 4.2.1.148). Catalysed by 2-methylfumaryl-CoA hydratase: Cseg_4148.
9) L-erythro-3-Methylmalyl-CoA => Propanoyl-CoA + Glyoxylate. Propanoyl-CoA + Glyoxylate <=> L-erythro-3-Methylmalyl-CoA (R00934, EC 4.1.3.24). Catalysed by malyl-CoA/(S)-citramalyl-CoA lyase: Cseg_3490.
10) Glyoxylate <=> L-Malyl-CoA. L-Malyl-CoA <=> Acetyl-CoA + Glyoxylate (R00473, EC 4.1.3.24). Catalysed by malyl-CoA/(S)-citramalyl-CoA lyase: Cseg_3490.
11) L-Malyl-CoA => (S)-Malate. Reaction R10612. No gene is listed for this step.
12) From the product of step 9: Propanoyl-CoA => (S)-Methylmalonyl-CoA. Reaction R01859 (Cseg_2829, Cseg_1538), as in step 1 of module M00741.
13) (S)-Methylmalonyl-CoA => (R)-Methylmalonyl-CoA. Reaction R02765 (Cseg_2220), as in step 2 of module M00741.
14) (R)-Methylmalonyl-CoA => Succinyl-CoA. Reaction R00833 (Cseg_3167, Cseg_3168), as in step 3 of module M00741.

Further reactions:
2-Phosphoglycolate => Glycolate. 2-Phosphoglycolate + H2O <=> Glycolate + Orthophosphate (R01334, EC 3.1.3.18). Catalysed by phosphoglycolate phosphatase: Cseg_2333, Cseg_2954.
Hydrogen peroxide => Oxygen. 2 Hydrogen peroxide <=> Oxygen + 2 H2O (R00009, EC 1.11.1.6). Catalysed by catalase: Cseg_0264, Cseg_0759.
Glycine => L-Serine. 5,10-Methylenetetrahydrofolate + Glycine + H2O <=> Tetrahydrofolate + L-Serine (R00945, EC 2.1.2.1). Catalysed by glycine hydroxymethyltransferase: Cseg_1657.
Hydroxypyruvate => D-Glycerate. D-Glycerate + NAD+ <=> Hydroxypyruvate + NADH + H+ (R01388, EC 1.1.1.26). Catalysed by glyoxylate reductase: Cseg_4172.
D-Glycerate => 3-Phospho-D-glycerate. ATP + D-Glycerate <=> ADP + 3-Phospho-D-glycerate (R01514, EC 2.7.1.31). Catalysed by D-glycerate 3-kinase: Cseg_0938.
Glycine => Ammonia. Glycine + Tetrahydrofolate + NAD+ <=> 5,10-Methylenetetrahydrofolate + Ammonia + CO2 + NADH + H+ (R01221, EC 1.4.1.27). Catalysed by glycine cleavage system P protein (glycine dehydrogenase) subunit 1: Cseg_0337; glycine cleavage system P protein (glycine dehydrogenase) subunit 2: Cseg_0338; dihydrolipoyl dehydrogenase: Cseg_1971, Cseg_3801; glycine cleavage system T protein (aminomethyltransferase): Cseg_0335; glycine cleavage system H protein: Cseg_0336.
Acetyl-CoA + Oxaloacetate <=> Citrate. Citrate + CoA <=> Acetyl-CoA + H2O + Oxaloacetate (R00351, EC 2.3.3.1). Catalysed by citrate synthase: Cseg_2193, Cseg_4131, Cseg_4132.
(S)-Malate <=> Oxaloacetate. (S)-Malate + NAD+ <=> Oxaloacetate + NADH + H+ (R00342, EC 1.1.1.37). Catalysed by malate dehydrogenase: Cseg_4147.
Glycolate <=> Glyoxylate. Glycolate + NAD+ <=> Glyoxylate + NADH + H+ (R00717, EC 1.1.1.26). Catalysed by glyoxylate reductase: Cseg_4172.
L-Glutamate => L-Glutamine. ATP + L-Glutamate + Ammonia <=> ADP + Orthophosphate + L-Glutamine (R00253, EC 6.3.1.2). Catalysed by glutamine synthetase: Cseg_0816, Cseg_0823, Cseg_2257.
D-Glycerate => 2-Phospho-D-glycerate. D-Glycerate + ATP <=> 2-Phospho-D-glycerate + ADP (R08572, EC 2.7.1.165). Catalysed by glycerate 2-kinase: Cseg_2978.
Acetate => Acetyl-CoA. ATP + Acetate + CoA <=> AMP + Diphosphate + Acetyl-CoA (R00235, EC 6.2.1.1). Catalysed by acetyl-CoA synthetase: Cseg_4066.
4-Hydroxy-2-oxoglutarate <=> Pyruvate + Glyoxylate (R00470, EC 4.1.3.42). Catalysed by 2-dehydro-3-deoxyphosphogluconate aldolase / (4S)-4-hydroxy-2-oxoglutarate aldolase: Cseg_1555.
N-Formylderivatives => Formate. 10-Formyltetrahydrofolate + H2O <=> Formate + Tetrahydrofolate (R00944, EC 3.5.1.10). Catalysed by formyltetrahydrofolate deformylase: Cseg_4119.
meso-Tartaric acid <=> 2-Hydroxy-3-oxosuccinate. meso-Tartaric acid + NAD+ <=> 2-Hydroxy-3-oxosuccinate + NADH + H+ (R02545, EC 1.1.1.93). Catalysed by tartrate dehydrogenase/decarboxylase / D-malate dehydrogenase: Cseg_2987.
(R,R)-Tartaric acid <=> 2-Hydroxy-3-oxosuccinate. (R,R)-Tartaric acid + NAD+ <=> 2-Hydroxy-3-oxosuccinate + NADH + H+ (R06180, EC 1.1.1.93). Catalysed by tartrate dehydrogenase/decarboxylase / D-malate dehydrogenase: Cseg_2987.

Compounds on the reference map, across all species:
Oxygen; CO2; Ammonia; Pyruvate; Acetyl-CoA; L-Glutamate; 2-Oxoglutarate; Hydrogen peroxide; Acetate; Oxaloacetate; Glycine; Succinate; Glyoxylate; L-Aspartate; Formate; L-Glutamine; L-Serine; Succinyl-CoA; Propanoyl-CoA; Glycerone phosphate; Butanoyl-CoA; (S)-Malate; Citrate; Glycolate; Hydroxypyruvate; 3-Phospho-D-glycerate; Oxalate; D-Glycerate; Glycolaldehyde; Isocitrate; Oxalyl-CoA; Acetoacetyl-CoA; cis-Aconitate; meso-Tartaric acid; 2-Phospho-D-glycerate; (S)-Methylmalonyl-CoA; Formyl-CoA; Crotonoyl-CoA; Pentanoyl-CoA; (R,R)-Tartaric acid; Dihydroxyfumarate; 2-Phosphoglycolate; 4-Hydroxy-2-oxoglutarate; 2-Hydroxy-3-oxopropanoate; D-Ribulose 1,5-bisphosphate; (R)-Methylmalonyl-CoA; Ethylene glycol; Mesaconate; 3-Ethylmalate; 3-Oxalomalate; 3-Propylmalate; Formyl phosphate; 2-Hydroxy-3-oxoadipate; 2-Hydroxy-3-oxosuccinate; trans-2,3-Epoxysuccinate; (R)-3-Hydroxybutanoyl-CoA; L-threo-3-Methylaspartate; L-Malyl-CoA; Iminoaspartate; L-erythro-3-Methylmalyl-CoA; 2-Methylfumaryl-CoA; N-Formylderivatives; (2S)-Ethylmalonyl-CoA; (2S)-Methylsuccinyl-CoA; D-erythro-3-Hydroxyaspartate; (2R)-Ethylmalonyl-CoA; D-Ribulose 1-phosphate

Modules complete in this genome:
Propanoyl-CoA metabolism, propanoyl-CoA => succinyl-CoA (M00741)
Glycine cleavage system (M00621)

Related pathways:
Glycolysis / Gluconeogenesis; Citrate cycle (TCA cycle); Pentose phosphate pathway; Ascorbate and aldarate metabolism; Fatty acid degradation; Purine metabolism; Alanine, aspartate and glutamate metabolism; Glycine, serine and threonine metabolism; Cysteine and methionine metabolism; Pyruvate metabolism; Carbon fixation by Calvin cycle; Vitamin B6 metabolism; Nitrogen metabolism
